L-threonine biosynthesis in Blastococcus tunisiensis

Class: Amino-acid biosynthesis. Proteins placed by automatic annotation (unreviewed entries).

Sub-pathway: L-threonine from L-aspartate
Step 1 of 5: aspartate kinase (EC 2.7.2.4). Genes: SAMN05216574_10295 (A0A1I1XIY3)
  L-aspartate + ATP = 4-phospho-L-aspartate + ADP [RHEA:23776]
Step 2 of 5: aspartate-semialdehyde dehydrogenase (EC 1.2.1.11). Genes: asd (SAMN05216574_10296, A0A1I1XJ68)
  L-aspartate 4-semialdehyde + phosphate + NADP(+) = 4-phospho-L-aspartate + NADPH + H(+) [RHEA:24284]
Step 3 of 5: homoserine dehydrogenase (EC 1.1.1.3). Genes: SAMN05216574_10594 (A0A1I2CJD7)
  L-homoserine + NAD(+) = L-aspartate 4-semialdehyde + NADH + H(+) [RHEA:15757]
  L-homoserine + NADP(+) = L-aspartate 4-semialdehyde + NADPH + H(+) [RHEA:15761]
Step 4 of 5: homoserine kinase (EC 2.7.1.39). Genes: thrB (SAMN05216574_10596, A0A1I2CK21)
  L-homoserine + ATP = O-phospho-L-homoserine + ADP + H(+) [RHEA:13985]
Step 5 of 5: threonine synthase (EC 4.2.3.1). Genes: SAMN05216574_10595 (A0A1I2CJG8)
  O-phospho-L-homoserine + H2O = L-threonine + phosphate [RHEA:10840]
